Coenzyme A biosynthesis in Mycetocola zhadangensis

Class: Cofactor biosynthesis. Proteins placed by automatic annotation (unreviewed entries).

Sub-pathway: CoA from (R)-pantothenate
Step 1 of 5: pantothenate kinase (EC 2.7.1.33). Genes: coaA (D9V28_00605, A0A3L7JA92)
  (R)-pantothenate + ATP = (R)-4'-phosphopantothenate + ADP + H(+) [RHEA:16373]
Step 3 of 5: phosphopantothenoylcysteine decarboxylase (EC 4.1.1.36); phosphopantothenate--cysteine ligase (CTP) (EC 6.3.2.5). Genes: coaBC (D9V28_04650, A0A3L7J724)
  N-[(R)-4-phosphopantothenoyl]-L-cysteine + H(+) = (R)-4'-phosphopantetheine + CO2 [RHEA:16793]
  (R)-4'-phosphopantothenate + L-cysteine + CTP = N-[(R)-4-phosphopantothenoyl]-L-cysteine + CMP + diphosphate + H(+) [RHEA:19397]
Step 4 of 5: pantetheine-phosphate adenylyltransferase (EC 2.7.7.3). Genes: coaD (D9V28_02990, A0A3L7J5D1)
  (R)-4'-phosphopantetheine + ATP + H(+) = 3'-dephospho-CoA + diphosphate [RHEA:19801]
Step 5 of 5: dephospho-CoA kinase (EC 2.7.1.24). Genes: coaE (D9V28_05005, A0A3L7J761)
  3'-dephospho-CoA + ATP = ADP + CoA + H(+) [RHEA:18245]
